Siroheme biosynthesis in Niallia endozanthoxylica

Class: Porphyrin-containing compound metabolism. Proteins placed by automatic annotation (unreviewed entries).

Sub-pathway: sirohydrochlorin from precorrin-2
Step 1 of 1: precorrin-2 dehydrogenase (EC 1.3.1.76). Genes: F4V44_12125 (A0A5J5HQB5), F4V44_01885 (A0A5J5I405)
  precorrin-2 + NAD(+) = sirohydrochlorin + NADH + 2 H(+) [RHEA:15613]
